Organism: Rattus norvegicus

Inferred computationally, by protein orthology, from the curated human pathway; names of forms and residue numbers follow that pathway's proteins.

Steps (the source gives no order; links and order are inferred where one step's product is used by another):

1. p75NTR and RHOA-GDI interact
Inputs: NGFR + RHOA:GDP:ARHGDIA
Outputs: RHOA:GDP:ARHGDIA:NGFR
Location: plasma membrane
Where:
  RHOA:GDP:ARHGDIA = complex of RHOA:GDP, Arhgdia
  RHOA:GDP = complex of GDP, RHOA
  RHOA:GDP:ARHGDIA:NGFR = complex of NGFR, RHOA:GDP:ARHGDIA
Evidence (PubMed): 9195882, 12692556
Next: step 2

2. NGF binding to p75NTR inactivates RHOA
Inputs: beta-NGF homodimer [extracellular region] + RHOA:GDP:ARHGDIA:NGFR [plasma membrane]
Outputs: RHOA:GDP:ARHGDIA:NGFR:NGF [plasma membrane]
Where:
  beta-NGF homodimer = complex of 2 beta-NGF
  RHOA:GDP:ARHGDIA:NGFR:NGF = complex of beta-NGF homodimer, RHOA:GDP:ARHGDIA:NGFR
Evidence (PubMed): 15128850

Members (4): Arhgdia, Ngf, Ngfr, Rhoa

Pathway: Axonal growth stimulation
Reactome R-RNO-209563; GO: positive regulation of axonogenesis (GO:0050772)

Parent pathway: p75NTR regulates axonogenesis

Evidence (PubMed): 16215275